One subsystem of AGORA2 Sediminibacterium salmoneum NBRC 103935, a genome-scale metabolic model of Sediminibacterium salmoneum NBRC 103935, version 2.01: 9 reactions and 8 genes.

- 5-amino-1-(5-phospho-D-ribosyl)imidazole-4-carboxylate + proton -> 5-amino-1-(5-phospho-D-ribosyl)imidazole + Carbon dioxide in the cytosol. 5aizc decarboxylase (EC 4.1.1.21), encoded by (P767_RS0105105 and P767_RS0105420) or P767_RS0105105 or P767_RS0105420.
- Adenosine + Water + proton -> Inosine + Ammonium in the cytosol. Adenosine Deaminase (EC 3.5.4.4), encoded by P767_RS0114550.
- Inosine + hydrogenphosphate <-> Hypoxanthine + alpha-D-Ribose 1-phosphate in the cytosol. Purine-Nucleoside Phosphorylase (Inosine) (EC 2.4.2.1, 2.4.2.15), encoded by P767_RS0105555.
- Deoxyinosine + hydrogenphosphate <-> 2-Deoxy-D-ribose 1-phosphate + Hypoxanthine in the cytosol. Purine-Nucleoside Phosphorylase (Deoxyinosine) (EC 2.4.2.1, 2.4.2.4), encoded by P767_RS0105555.
- 2-deoxyadenosine + hydrogenphosphate <-> 2-Deoxy-D-ribose 1-phosphate + Adenine in the cytosol. Purine-Nucleoside Phosphorylase (Deoxyadenosine) (EC 2.4.2.1), encoded by P767_RS0105555.
- Deoxyguanosine + hydrogenphosphate <-> 2-Deoxy-D-ribose 1-phosphate + Guanine in the cytosol. Purine-Nucleoside Phosphorylase (Deoxyguanosine) (EC 2.4.2.1, 2.4.2.4), encoded by P767_RS0105555.
- Guanosine + hydrogenphosphate <-> Guanine + alpha-D-Ribose 1-phosphate in the cytosol. Purine-Nucleoside Phosphorylase (Guanosine) (EC 2.4.2.1, 2.4.2.15), encoded by P767_RS0105555.
- Water + IMP -> Inosine + hydrogenphosphate in the cytosol. 5-Nucleotidase (IMP) (EC 3.1.3.5, 3.1.3.99), encoded by P767_RS16295 or P767_RS0114780 or P767_RS16290.
- Diphosphate + Xanthosine 5-phosphate <-> 5-Phospho-alpha-D-ribose 1-diphosphate + Xanthine in the cytosol. Xanthine phosphoribosyltransferase, reversible (EC 2.4.2.22, 2.4.2.8), encoded by P767_RS0106665.

Genes: P767_RS0105105, P767_RS0105420, P767_RS0114550, P767_RS16295, P767_RS0114780, P767_RS16290, P767_RS0105555, P767_RS0106665

Subsystem: Purine catabolism